MapMan bin: Cell cycle organisation > DNA replication > preinitiation > origin recognition complex > component ORC2
Species: Petunia axillaris
Database: MapMan bin assignment (PLAZA 5.0)
Identifier: 13.2.1.1.2
Parent bin: Cell cycle organisation > DNA replication > preinitiation > origin recognition complex

Genes assigned to this bin (3):
- Peaxi162Scf00003g02311
- Peaxi162Scf00162g00029
- Peaxi162Scf00929g00211
